A KEGG organism pathway
Organism: Geomonas oryzisoli (Prokaryotes > Bacteria > Thermodesulfobacteriota > Geomonas)
The steps and any description are KEGG's general ones. This genome's genes are matched to them by orthology.
Only part of this genome's gene assignments is listed here.

Reaction sequence 1:
(1) D-Glucose 1-phosphate => dTDP-glucose. dTTP + D-Glucose 1-phosphate <=> Diphosphate + dTDP-glucose (R02328, EC 2.7.7.24). Catalysed by glucose-1-phosphate thymidylyltransferase: rfbA (KP004_08425).
(2) dTDP-glucose => dTDP-4-oxo-6-deoxy-D-glucose. dTDP-glucose <=> dTDP-4-oxo-6-deoxy-D-glucose + H2O (R06513, EC 4.2.1.46). Catalysed by dTDP-glucose 4,6-dehydratase: rfbB (KP004_03800).
(3) dTDP-4-oxo-6-deoxy-D-glucose <=> dTDP-4-dehydro-beta-L-rhamnose (R06514, EC 5.1.3.13). Catalysed by dTDP-4-dehydrorhamnose 3,5-epimerase: KP004_00175, KP004_08430.
(4) dTDP-4-dehydro-beta-L-rhamnose => dTDP-L-rhamnose. dTDP-L-rhamnose + NADP+ <=> dTDP-4-dehydro-beta-L-rhamnose + NADPH + H+ (R02777, EC 1.1.1.133). Catalysed by dTDP-4-dehydrorhamnose reductase: rfbD (KP004_03805).

Further reactions:
  1D-myo-Inositol 3-phosphate => myo-Inositol. 1D-myo-Inositol 3-phosphate + H2O <=> myo-Inositol + Orthophosphate (R01187, EC 3.1.3.25). Catalysed by myo-inositol-1(or 4)-monophosphatase: KP004_12580.
  D-Glucose => D-Glucose 6-phosphate. ATP + D-Glucose <=> ADP + D-Glucose 6-phosphate (R00299, EC 2.7.1.2). Catalysed by glucokinase: glk (KP004_08920); glucokinase: KP004_13425.

The pathway described above: Streptomycin biosynthesis - Geomonas oryzisoli
KEGG pathway ger00521
Class: Metabolism > Biosynthesis of other secondary metabolites

Modules complete in this genome:
  dTDP-L-Rha biosynthesis, Glc-1P => dTDP-L-Rha (M00793)
